Brucella abortus 87773
======================

Carbohydrate-active enzymes of this genome, by CAZy family (locus or protein name [GenBank protein]).
Taxonomy ID: 235
Lineage: cellular organisms; Bacteria; Pseudomonadati; Pseudomonadota; Alphaproteobacteria; Hyphomicrobiales; Brucellaceae; Brucella/Ochrobactrum group; Brucella; Brucella melitensis group
Glycoside Hydrolases (GH) in 18 proteins; GlycosylTransferases (GT) in 24 proteins; Carbohydrate Esterases (CE) in 3 proteins; Carbohydrate-Binding Modules (CBM) in 2 proteins

GH3 (1): NBW05_08625 (NagZ) [URS23943.1]
GH23 (3): NBW05_05960 [URS23475.1]; NBW05_09720 [URS25532.1]; NBW05_02180 [URS24819.1]
GH25 (2): NBW05_05940 [URS23471.1]; NBW05_15715 [URS25822.1]
GH26 (1): NBW05_15435 [URS25773.1]
GH73 (1): NBW05_00175 [URS24471.1]
GH102 (1): NBW05_03025 [URS24973.1]
GH103 (4): NBW05_12510 [URS26219.1]; NBW05_04195 [URS25183.1]; NBW05_02350 [URS24849.1]; NBW05_05935 [URS23470.1]
GH108 (2): NBW05_08120 [URS23863.1]; NBW05_08735 [URS23963.1]
GHnc (3): NBW05_11875 [URS26105.1]; NBW05_12505 [URS26218.1]; NBW05_07060 [URS23672.1]
GT2 (5): NBW05_11365 [URS24419.1]; NBW05_08360 [URS23894.1]; NBW05_15450 [URS25776.1]; NBW05_12805 [URS26274.1]; NBW05_12670 [URS26248.1]
GT4 (5): NBW05_08130 [URS23865.1]; NBW05_05670 [URS25439.1]; NBW05_10230 [URS25538.1]; NBW05_09080 (fragment) [URS24025.1]; NBW05_10275 [URS25540.1]
GT19 (1): NBW05_07310 (LpxB) [URS23720.1]
GT25 (2): NBW05_05215 [URS25356.1]; NBW05_11245 [URS24399.1]
GT25+GT121 (1): NBW05_09860 [URS25535.1]
GT28 (1): NBW05_06015 (MurG) [URS23485.1]
GT30 (1): NBW05_13175 (WaaA) [URS26338.1]
GT32 (1): NBW05_07480 (fragment) [URS23754.1]
GT51 (3): NBW05_10020 [URS24190.1]; NBW05_08450 [URS23911.1]; NBW05_04420 (MtgA) [URS25222.1]
GT119 (1): NBW05_06010 (FtsW) [URS23484.1]
GTnc (2): NBW05_10930 (fragment) [URS24343.1]; NBW05_08135 [URS23866.1]
CE4 (1): NBW05_11125 (PuuE) [URS24377.1]
CE9 (1): NBW05_13710 (NagA) [URS26436.1]
CE11 (1): NBW05_06050 (LpxC) [URS23492.1]
CBM50 (2): NBW05_08580 [URS23934.1]; NBW05_10695 [URS24301.1]